MapMan bin: RNA biosynthesis > RNA polymerase II-dependent transcription > transcription initiation > TFIIh basal transcription factor complex > core module > component TFB1
Species: Medicago truncatula
Database: MapMan bin assignment (PLAZA 5.0)
Identifier: 15.3.3.5.1.4
Parent bin: RNA biosynthesis > RNA polymerase II-dependent transcription > transcription initiation > TFIIh basal transcription factor complex > core module

Genes assigned to this bin (2):
- Medtr1g090110
- Medtr6g071555
